Glycerophospholipid metabolism in Enterocloster lavalensis

Class: Membrane lipid metabolism. Proteins placed by automatic annotation (unreviewed entries).

Member: glycerol-3-phosphate dehydrogenase [NAD(P)(+)] (EC 1.1.1.94); glycerol-3-phosphate dehydrogenase (NAD(+)) (EC 1.1.1.8). Genes: gpsA (SAMN05216313_102189, A0A1I0BZ35)
  sn-glycerol 3-phosphate + NAD(+) = dihydroxyacetone phosphate + NADH + H(+) [RHEA:11092]
  sn-glycerol 3-phosphate + NADP(+) = dihydroxyacetone phosphate + NADPH + H(+) [RHEA:11096]
